Path2Models BMID000000141965: Amino sugar and nucleotide sugar metabolism
Organism: Acidiphilium cryptum (strain JF-5)
30 reactions and 41 genes.
The model assigns no subsystems; reactions are grouped by the KEGG pathway of their KEGG reaction, so a group may be only a fragment of its pathway. Arrows are two-way because the pipeline did not curate directions.

reaction | equation | compartment | EC | gene rule | PMID
MNXR2783_i: GDP-mannose 4,6-hydro-lyase (GDP-4-dehydro-6-deoxy-D-mannose-forming) | H2O + GDP-4-dehydro-6-deoxy-alpha-D-mannose(2-) <-> GDP-alpha-D-mannose | intracellular | 4.2.1.47 | Acry_0508 or MetaCyc_GHET_515_MONOMER | -
MNXR3412_i: GTP:alpha-D-mannose-1-phosphate guanylyltransferase | H(+) + GTP + alpha-D-mannose 1-phosphate(2-) <-> diphosphate(3-) + GDP-alpha-D-mannose | intracellular | 2.7.7.13 | Acry_0548 | -
MNXR55693_i: GDP:D-mannose-1-phosphate guanylyltransferase | H(+) + GDP-alpha-D-mannose + phosphate <-> H(+) + GDP(2-) + alpha-D-mannose 1-phosphate(2-) | intracellular | 2.7.7.22 | Acry_0548 or MetaCyc_GHET_555_MONOMER | -
MNXR4351_i: D-mannose 6-phosphate 1,6-phosphomutase | alpha-D-mannose 1-phosphate(2-) <-> D-mannopyranose 6-phosphate(2-) | intracellular | 5.4.2.8 | Acry_1021 or MetaCyc_GHET_1036_MONOMER | -
MNXR15097_i: Protein-N(pai)-phosphohistidine:sugar N(pai)-phosphotransferase | 2 H(+) + D-mannopyranose 6-phosphate(2-) + Protein histidine <-> D-mannopyranose + Protein N(pi)-phospho-L-histidine | intracellular | 2.7.1.69 | Acry_0445 | -
MNXR2949_i: ATP:D-mannose 6-phosphotransferase | H(+) + D-mannopyranose 6-phosphate(2-) + ADP <-> D-mannopyranose + ATP | intracellular | 2.7.1.1, 2.7.1.7 | Acry_0445 | -
MNXR35641_i: D-mannose-6-phosphate aldose-ketose-isomerase | beta-D-fructofuranose 6-phosphate(2-) <-> D-mannopyranose 6-phosphate(2-) | intracellular | 5.3.1.8 | Acry_0548 | -
MNXR37123_i: UTP:alpha-D-glucose-1-phosphate uridylyltransferase | H(+) + diphosphate(3-) + UDP-D-glucose(2-) <-> H(+) + UTP (3-) + alpha-D-glucose 1-phosphate(2-) | intracellular | 2.7.7.9 | Acry_1022 or MetaCyc_GHET_1037_MONOMER | -
MNXR33817_i: CTP:alpha-D-glucose-1-phosphate cytidylyltransferase | H(+) + diphosphate(3-) + CDP-D-glucose(2-) <-> H(+) + CTP(3-) + alpha-D-glucose 1-phosphate(2-) | intracellular | 2.7.7.33 | Acry_0591 or MetaCyc_GHET_598_MONOMER | -
MNXR33815_i: ATP:alpha-D-glucose-1-phosphate adenylyltransferase | H(+) + ATP + alpha-D-glucose 1-phosphate(2-) <-> diphosphate(3-) + ADP-D-glucose | intracellular | 2.7.7.27 | Acry_0131 or MetaCyc_GHET_134_MONOMER | -
MNXR5200_i: UTP:N-acetyl-alpha-D-glucosamine-1-phosphate uridylyltransferase | H(+) + diphosphate(3-) + UDP-N-acetyl-alpha-D-glucosamine(2-) <-> H(+) + UTP (3-) + N-acetyl-alpha-D-glucosamine 1-phosphate(2-) | intracellular | 2.7.7.23 | Acry_2275 or MetaCyc_GHET_2313_MONOMER | -
MNXR2417_i: Acetyl-CoA:D-glucosamine-1-phosphate N-acetyltransferase | H(+) + CoA + N-acetyl-alpha-D-glucosamine 1-phosphate(2-) <-> acetyl-CoA(4-) + alpha-D-glucosamine 1-phosphate(1-) | intracellular | 2.3.1.157 | Acry_2275 or MetaCyc_GHET_2313_MONOMER | -
MNXR4183_i: D-Glucosamine 1-phosphate 1,6-phosphomutase | alpha-D-glucosamine 1-phosphate(1-) <-> 2-ammonio-2-deoxy-D-glucopyranose 6-phosphate(1-) | intracellular | 5.4.2.10, 5.4.2.2 | Acry_0817 or MetaCyc_GHET_829_MONOMER | -
MNXR37162_i: L-glutamine:D-fructose-6-phosphate isomerase (deaminating) | L-glutamine zwitterion + beta-D-fructofuranose 6-phosphate(2-) <-> 2-ammonio-2-deoxy-D-glucopyranose 6-phosphate(1-) + L-glutamate | intracellular | 2.6.1.16 | Acry_2276 or MetaCyc_GHET_2314_MONOMER | -
MNXR37125_i: D-glucosamine-6-phosphate aminohydrolase (ketol isomerizing) | H2O + 2-ammonio-2-deoxy-D-glucopyranose 6-phosphate(1-) <-> NH4(+) + beta-D-fructofuranose 6-phosphate(2-) | intracellular | 3.5.99.6 | Acry_2276 | -
MNXR35757_i: alpha-D-Glucose 6-phosphate ketol-isomerase | beta-D-fructofuranose 6-phosphate(2-) <-> alpha-D-glucose 6-phosphate(2-) | intracellular | 5.3.1.9 | Acry_1277 or MetaCyc_GHET_1294_MONOMER | -
MNXR34277_i: alpha-D-Glucose 1-phosphate 1,6-phosphomutase | alpha-D-glucose 6-phosphate(2-) <-> alpha-D-glucose 1-phosphate(2-) | intracellular | 5.4.2.10, 5.4.2.2, 5.4.2.5, 5.4.2.6, 5.4.2.8 | MetaCyc_GHET_1036_MONOMER | -
MNXR56013_i: UDP-glucose:alpha-D-galactose-1-phosphate uridylyltransferase | alpha-D-galactose 1-phosphate(2-) + UDP-D-glucose(2-) <-> alpha-D-glucose 1-phosphate(2-) + UDP-alpha-D-galactose | intracellular | 2.7.7.12 | - | -
MNXR55998_i: UDP-glucose 4-epimerase | UDP-D-glucose(2-) <-> UDP-alpha-D-galactose | intracellular | 5.1.3.2 | Acry_0024 or Acry_2251 or MetaCyc_GHET_24_MONOMER | -
MNXR542_i: N-Acetyl-D-glucosamine-6-phosphate amidohydrolase | H2O + N-acetyl-D-glucosamine 6-phosphate <-> acetate + 2-ammonio-2-deoxy-D-glucopyranose 6-phosphate(1-) | intracellular | 3.5.1.25 | MetaCyc_GHET_1438_MONOMER | -
MNXR35708_i: Chitin amidohydrolase | H2O + chitin <-> acetate + chitosan | intracellular | 3.5.1.41 | Acry_1163 or MetaCyc_GHET_1179_MONOMER | -
MNXR5459_i: UDP-glucuronate 4-epimerase | UDP-alpha-D-galacturonate <-> UDP-alpha-D-glucuronate(3-) | intracellular | 5.1.3.6 | Acry_2353 | -
MNXR24865_i: UDP-glucose:NAD+ 6-oxidoreductase | H2O + UDP-D-glucose(2-) + 2 NAD(+) <-> 3 H(+) + 2 NADH(2-) + UDP-alpha-D-glucuronate(3-) | intracellular | 1.1.1.22 | Acry_0210 or Acry_1348 or MetaCyc_GHET_213_MONOMER or MetaCyc_GHET_1367_MONOMER | -
MNXR56251_i: UDP-N-acetylmuramate:NADP+ oxidoreductase | H(+) + NADH(2-) + UDP-N-acetyl-3-O-(1-carboxylatovinyl)-alpha-D-glucosamine <-> UDP-N-acetyl-alpha-D-muramate + NAD(+) | intracellular | 1.1.1.158 | Acry_0065 | -
MNXR55988_i: UDP-N-acetylmuramate:NADP+ oxidoreductase | H(+) + UDP-N-acetyl-3-O-(1-carboxylatovinyl)-alpha-D-glucosamine + NADPH <-> NADP(+) + UDP-N-acetyl-alpha-D-muramate | intracellular | 1.1.1.158 | Acry_0065 or MetaCyc_GHET_67_MONOMER | -
MNXR55980_i: Phosphoenolpyruvate:UDP-N-acetyl-D-glucosamine 1-carboxyvinyl-transferase | UDP-N-acetyl-alpha-D-glucosamine(2-) + phosphoenolpyruvate <-> UDP-N-acetyl-3-O-(1-carboxylatovinyl)-alpha-D-glucosamine + phosphate | intracellular | 2.5.1.7 | Acry_1508 or MetaCyc_GHET_1529_MONOMER | -
MNXR5635_i: chitobiose N-acetylglucosaminohydrolase | N,N'-diacetylchitobiose + H2O <-> 2 N-acetyl-D-glucosamine | intracellular | 3.2.1.52 | Acry_0951 or MetaCyc_GHET_966_MONOMER | -
MNXR15051_i: CDPglucose 4,6-hydro-lyase | CDP-4-dehydro-6-deoxy-D-glucose(2-) + H2O <-> CDP-D-glucose(2-) | intracellular | 4.2.1.45 | Acry_0592 or MetaCyc_GHET_599_MONOMER | -
MNXR393_i: N-acetylmuramate 6-phosphate hydro-lyase (N-acetyl-D-glucosamine 6-phosphate forming) | (R)-lactate + N-acetyl-D-glucosamine 6-phosphate <-> N-acetyl-beta-muramate 6-phosphate + H2O | intracellular | 4.2.1.126 | MetaCyc_GHET_1438_MONOMER | -
MNXR14817_i: D-xylose xylohydrolase | H2O + 1,4-beta-D-Xylan <-> D-xylose + 1,4-beta-D-Xylan | intracellular | 3.2.1.37 | Acry_3134 | -